EMBL GEMs Enterovibrio nigricans DSM 22720: Fatty Acid Metabolism
Organism: Enterovibrio nigricans DSM 22720
6 reactions and 5 genes.
The model file names no subsystems; reactions are grouped by the subsystem or pathway that their identifiers have in BiGG, VMH, KEGG or MetaCyc, so a group may be only a fragment of its pathway.

- H+ + NADPH + O2 + Palmitoyl-CoA (n-C16:0CoA) -> 2 H2O + Hexadecenoyl-CoA (n-C16:1CoA) + NADP+ in the cytosol. Palmitoyl CoA desaturase  n C160CoA   n C161CoA (EC 1.14.19.1), encoded by WP_078752209.1.
- H+ + NADPH + O2 + Stearoyl-CoA (n-C18:0CoA) -> 2 H2O + NADP+ + Octadecenoyl-CoA (n-C18:1CoA) in the cytosol. Stearoyl CoA desaturase  n C180CoA   n C181CoA (EC 1.14.19.1), encoded by WP_078752209.1.
- ATP + 7 CoA + 6 FAD + 6 H2O + 6 NAD+ + Tetradecanoate (n-C14:0) -> 7 Acetyl-CoA + AMP + 6 FADH2 + 6 H+ + 6 NADH + Diphosphate in the cytosol. Fatty acid oxidation (tetradecanoate), encoded by WP_078751655.1 and WP_078752450.1 and WP_078753944.1 and WP_078753945.1.
- ATP + 8 CoA + 7 FAD + 7 H2O + Hexadecanoate (n-C16:0) + 7 NAD+ -> 8 Acetyl-CoA + AMP + 7 FADH2 + 7 H+ + 7 NADH + Diphosphate in the cytosol. Fatty acid oxidation (n-C16:0), encoded by WP_078751655.1 and WP_078752450.1 and WP_078753944.1 and WP_078753945.1.
- ATP + 9 CoA + 8 FAD + 8 H2O + 8 NAD+ + Octadecanoate (n-C18:0) -> 9 Acetyl-CoA + AMP + 8 FADH2 + 8 H+ + 8 NADH + Diphosphate in the cytosol. Fatty acid oxidation (octadecanoate), encoded by WP_078751655.1 and WP_078752450.1 and WP_078753944.1 and WP_078753945.1.
- H2O + Phosphatidyl 1D myo inositol -> 1,2-Diacyl-sn-glycerol (dihexadecanoyl, n-C16:0) + H+ + 1D-myo-Inositol 1-phosphate in the cytosol. PLCD, no gene assigned.